Clusters of the STRING functional association network
Organism: Vibrio harveyi
Each line gives the genes, then the name.

bus4, AMF99534.1, proV, AMG01008.1, choV, choW, choX -> ABC-type glycine betaine transport system, substrate-binding domain, and Glycine betaine transport
pyrG, mazG, relA, AMF97800.1, ndk -> Pyrimidine ribonucleoside triphosphate metabolic process, and Region found in RelA / SpoT proteins
potD, potD-2, potC, potB, potA, AMF96546.1, AMF96547.1, potA-2, AMF96551.1, AMF97400.1, AMF97401.1, fbpA, tbpA, thiP, thiQ, phnX, phnW, AMG00162.1, AMG00163.1, AMG00164.1, PhnR, AMG00166.1, AMG00169.1, AMG00170.1 -> Mixed, incl. Thiamine transport, and TOBE domain
potD, potD-2, potC, potB, potA, AMF96546.1, AMF96547.1, potA-2, AMF96551.1, AMF97400.1, AMF97401.1, fbpA, phnX, phnW, AMG00162.1, AMG00163.1, AMG00164.1, PhnR, AMG00166.1 -> Mixed, incl. TOBE domain, and Polyamine binding
AMF97400.1, AMF97401.1, fbpA, AMG00162.1, AMG00163.1, AMG00164.1 -> Mixed, incl. Transport-associated OB, type 2, and Bacterial extracellular solute-binding protein
potD, potD-2, potC, potB, potA -> Spermidine/putrescine-binding periplasmic protein, and ABC-type polyamine transporter activity
AMF96392.1, AMF96393.1, AMF96833.1, AMF96834.1, AMF96835.1, AMF96845.1, ispZ, yciA, yciI, AMF96849.1, AMF98399.1, AMF99452.1, AMF99170.1, AMG01144.1 -> Mixed, incl. 3-deoxy-7-phosphoheptulonate synthase activity, and Telomere recombination
AMF96845.1, ispZ, yciA, yciI, AMF96849.1 -> Mixed, incl. Long-chain fatty acyl-CoA binding, and Intracellular septation protein A
AMF96392.1, AMF96393.1, AMF98399.1, AMF99170.1, AMG01144.1 -> 3-deoxy-7-phosphoheptulonate synthase activity, and UPF0234-like, C-terminal
AMF96603.1, AMF99358.1, AMF96604.1, AMF96605.1, AMF96606.1, AMF96607.1, AMF96608.1, AMF96609.1, AMF96610.1, AMF96615.1, AL538_06850, AMF98333.1, ybaK, AMF98614.1, AMF98615.1, AMF98616.1, AMF98668.1, AMF98669.1, AMF98872.1, AMF98873.1, AMF98874.1, AMF99283.1, AMG00670.1, AMG00671.1 -> Mixed, incl. Sulfite exporter TauE/SafE, and Aminoacyl-tRNA editing domain
AMF96603.1, AMF99358.1, AMF96604.1, AMF96605.1, AMF96606.1, AMF96607.1, AMF96608.1, AMF96609.1, AMF96610.1, AMF96615.1, AMF98333.1, AMF98668.1, AMF98669.1, AMF98872.1, AMF98873.1, AMF98874.1, AMF99283.1 -> Mixed, incl. Sulfite exporter TauE/SafE, and Sterol-sensing domain
AMF96603.1, AMF99358.1, AMF96604.1, AMF96605.1, AMF96606.1, AMF96607.1, AMF96608.1, AMF96609.1, AMF96610.1, AMF96615.1 -> Mixed, incl. Sterol-sensing domain, and Outer membrane lipoprotein-sorting protein
AMF96603.1, AMF99358.1, AMF96604.1, AMF96605.1, AMF96606.1 -> Mixed, incl. Sterol-sensing domain, and Outer membrane lipoprotein-sorting protein
AMF98333.1, AMF98668.1, AMF98669.1, AMF98872.1, AMF98873.1, AMF98874.1, AMF99283.1 -> Sulfite exporter TauE/SafE, and DNA replication initiation
cyaB, AMF96599.1, vfr, cyaA, cpdA -> Cyclase activity, and Cell wall modification
AL538_06850, ybaK, AMF98614.1, AMF98615.1, AMF98616.1, AMG00670.1, AMG00671.1 -> Mixed, incl. Aminoacyl-tRNA editing domain, and Regulation of signaling
AMF96272.1, AMF96700.1, AMF96701.1, AMF96702.1, AMF96703.1, AMF96704.1, rnfA, rsxB, rnfC, rsxD, rsxG, AMF96988.1, AMF96991.1, nqrM, AMF97268.1, nqrF, nqrE, AMF97271.1, nqrC, nqrB, nqrA, AMF97448.1, AMF97773.1, AMF97774.1, AMF97805.1, AMF97806.1, gldA, AMF99510.1, AMF99511.1, AMF99512.1, AMF99513.1, AMF99982.1, nqrB-2, NqrC, mgsA, AMG00595.1, yqhD, AMG00917.1, AMG00994.1, AMG01209.1 -> Mixed, incl. Oxidoreductase activity, acting on NAD(P)H, quinone or similar compound as acceptor, and Protein flavinylation
AMF96272.1, rnfA, rsxB, rnfC, rsxD, rsxG, AMF96988.1, AMF96991.1, nqrM, AMF97268.1, nqrF, nqrE, AMF97271.1, nqrC, nqrB, nqrA, AMF97448.1, AMF97773.1, AMF97774.1, AMF97805.1, AMF97806.1, gldA, AMF99510.1, AMF99511.1, AMF99512.1, AMF99513.1, AMF99982.1, nqrB-2, NqrC, mgsA, AMG00595.1, yqhD, AMG00917.1, AMG00994.1, AMG01209.1 -> Mixed, incl. Oxidoreductase activity, acting on NAD(P)H, quinone or similar compound as acceptor, and Protein flavinylation
rnfA, rsxB, rnfC, rsxD, rsxG, AMF96988.1, nqrM, AMF97268.1, nqrF, nqrE, AMF97271.1, nqrC, nqrB, nqrA, AMF97448.1, nqrB-2, NqrC, AMG00994.1 -> Oxidoreductase activity, acting on NAD(P)H, quinone or similar compound as acceptor, and Protein flavinylation
nqrM, AMF97268.1, nqrF, nqrE, AMF97271.1, nqrC, nqrB, nqrA, AMF97448.1, nqrB-2, NqrC -> Oxidoreductase activity, acting on NAD(P)H, quinone or similar compound as acceptor, and Protein flavinylation
nqrF, nqrE, AMF97271.1, nqrC, nqrB, nqrA -> Oxidoreductase activity, acting on NAD(P)H, quinone or similar compound as acceptor
rnfA, rsxB, rnfC, rsxD, rsxG, AMF96988.1 -> Mixed, incl. Rnf-Nqr subunit, membrane protein, and NQR2, RnfD, RnfE family
AMF96272.1, AMF97773.1, AMF97774.1, gldA, AMF99510.1, AMF99511.1, AMF99512.1, AMF99513.1, AMF99982.1, mgsA, yqhD, AMG00917.1, AMG01209.1 -> Mixed, incl. Zinc-binding dehydrogenase, and Alcohol dehydrogenase, iron-type/glycerol dehydrogenase GldA
AMF96272.1, AMF97773.1, AMF97774.1, AMF99982.1, AMG01209.1 -> Zinc-binding dehydrogenase, and CutC family
AMF96700.1, AMF96701.1, AMF96702.1, AMF96703.1, AMF96704.1 -> Mixed, incl. NUDIX domain
AMF96514.1, AMF96635.1, AMF96636.1, AMF96637.1, AMF96638.1, AMF96639.1, AMF96640.1, AMF96641.1, AMF96642.1, AMF97884.1, AMF97885.1, AMF97886.1, AMF97887.1, AMF98843.1, AMF98914.1, CydB, AMF98916.1, cydC, cydD, AMG01383.1, AMF99594.1, AMF99595.1, AMF99596.1, AMF99597.1, AMF99598.1, AMF99599.1, AMF99600.1, AMF99601.1, AMF99602.1, AMF99603.1, AMF99604.1, cydB, AMF99817.1, AMG01368.1 -> Mixed, incl. Aerobic electron transport chain, and DoxX family
AMF96514.1, AMF97884.1, AMF97885.1, AMF97886.1, AMF97887.1, AMF98843.1, AMF98914.1, CydB, AMF98916.1, cydC, cydD, AMG01383.1, AMF99594.1, AMF99595.1, AMF99596.1, AMF99597.1, AMF99598.1, AMF99599.1, AMF99600.1, AMF99601.1, AMF99602.1, AMF99603.1, AMF99604.1, cydB, AMF99817.1, AMG01368.1 -> Mixed, incl. Aerobic electron transport chain, and DoxX family
AMF97884.1, AMF97885.1, AMF97886.1, AMF97887.1, AMG01383.1, AMF99594.1, AMF99595.1, AMF99596.1, AMF99597.1, AMF99598.1, AMF99599.1, AMF99600.1, AMF99601.1, AMF99602.1, AMF99603.1, AMF99817.1 -> Mixed, incl. DoxX family, and Putative DNA-binding domain
AMF97884.1, AMF97885.1, AMF97886.1, AMF97887.1, AMF99599.1, AMF99600.1, AMF99601.1, AMF99602.1, AMF99603.1, AMF99817.1 -> Mixed, incl. DoxX family, and Putative DNA-binding domain
AMF99599.1, AMF99600.1, AMF99601.1, AMF99602.1, AMF99603.1 -> Mixed, incl. tRNA 3-trailer cleavage, and Putative DNA-binding domain
AMF96814.1, AMF96815.1, adk, AMF99653.1, AMF99654.1 -> Ribonucleoside-diphosphate reductase complex
AMG01383.1, AMF99594.1, AMF99595.1, AMF99596.1, AMF99597.1, AMF99598.1 -> Mixed, incl. LruC domain, and SAP domain superfamily
AMF98914.1, CydB, cydC, cydD, AMF99604.1, cydB -> Cytochrome complex, and Cysteine transport
AMF96635.1, AMF96636.1, AMF96637.1, AMF96638.1, AMF96639.1, AMF96640.1, AMF96641.1, AMF96642.1 -> Mixed, incl. Toxin YafO, type II toxin-antitoxin system, and Antitoxin Phd_YefM, type II toxin-antitoxin system
AMF96238.1, AMF96239.1, AMF96240.1, AMF96241.1, AMF96242.1, AMF96243.1, AMF96244.1, AMF96245.1, AMF96996.1, AMF96997.1, AMF96998.1, AMF96999.1, AMF97000.1, AMF97001.1, AMF97002.1, AMF97003.1, AMF97004.1, AMF97005.1, AMF97006.1, AMF97007.1, VirB11, AMF97009.1, AMF97010.1, mcar-1, AMF99273.1, AMF99274.1, AMF99275.1, AMF99276.1, AMF99277.1, AMF99457.1, AMG00501.1, AMG00502.1, AMG00503.1, AMG00504.1 -> Mixed, incl. Secretion by the type IV secretion system, and Protein folding chaperone
AMF96238.1, AMF96239.1, AMF96240.1, AMF96241.1, AMF96242.1, AMF96243.1, AMF96244.1, AMF96245.1, mcar-1, AMF99273.1, AMF99274.1, AMF99275.1, AMF99276.1, AMF99277.1, AMF99457.1, AMG00501.1, AMG00502.1, AMG00503.1, AMG00504.1 -> Mixed, incl. Protein folding chaperone, and Outer membrane usher protein
mcar-1, AMF99273.1, AMF99274.1, AMF99275.1, AMF99276.1, AMF99277.1, AMF99457.1, AMG00501.1, AMG00502.1, AMG00503.1, AMG00504.1 -> Mixed, incl. Outer membrane usher protein, and Pili and flagellar-assembly chaperone, PapD N-terminal domain
AMF99273.1, AMF99274.1, AMF99275.1, AMF99276.1, AMF99277.1 -> Mixed, incl. Outer membrane usher protein, and Pili and flagellar-assembly chaperone, PapD N-terminal domain
AMF96240.1, AMF96241.1, AMF96242.1, AMF96243.1, AMF96244.1, AMF96245.1 -> Mixed, incl. Protein folding chaperone, and Pilus assembly
AMF96996.1, AMF96997.1, AMF96998.1, AMF96999.1, AMF97000.1, AMF97001.1, AMF97002.1, AMF97003.1, AMF97004.1, AMF97005.1, AMF97006.1, AMF97007.1, VirB11, AMF97009.1 -> Mixed, incl. Secretion by the type IV secretion system, and TraY domain
